L-valine degradation in Pseudomonas silesiensis

Class: Amino-acid degradation. Proteins placed by automatic annotation (unreviewed entries).

Member: 3-hydroxyisobutyrate dehydrogenase (EC 1.1.1.31). Genes: PMA3_25855 (A0A191YZS5)
  3-hydroxy-2-methylpropanoate + NAD(+) = 2-methyl-3-oxopropanoate + NADH + H(+) [RHEA:17681]
